Pathway: Protein export - Fomitiporia mediterranea
KEGG pathway fme03060
Organism: Fomitiporia mediterranea (Eukaryotes > Fungi > Basidiomycetes > Agaricomycetes)
Derived from the reference map by orthology, which does not show that the pathway is active here.
Class: Genetic Information Processing > Folding, sorting and degradation

The protein export is the active transport of proteins from the cytoplasm to the exterior of the cell, or to the periplasmic compartment in Gram-negative bacteria. The sec dependent pathway is the general protein export system that transports newly synthesized proteins into or across the cell membrane. The translocation channel is formed from a conserved trimeric membrane protein complex, called the Sec61/SecY complex. The twin-arginine translocation (Tat) pathway is another protein transport system that transports folded proteins in bacteria, archaea, and chloroplasts. Many Tat systems comprise three functionally different membrane proteins, TatA, TatB, and TatC, but TatA and TatE seem to have overlapping functions, with TatA having by far the more important role.

## Genes
- FOMMEDRAFT_166725: hypothetical protein [K03217]
- FOMMEDRAFT_141416: signal recognition particle protein [K03106; EC 3.6.5.4]
- FOMMEDRAFT_124084: SecY protein [K10956]
- FOMMEDRAFT_116220: Pre protein translocase Sec Sec61-beta subunit [K09481]
- FOMMEDRAFT_113874: secE/sec61-gamma protein [K07342]
- FOMMEDRAFT_23136: translocation protein [K12275]
- FOMMEDRAFT_126005: hypothetical protein [K09540]
- FOMMEDRAFT_166523: heat shock protein 70 [K09490; EC 5.6.1.10]
- FOMMEDRAFT_170806: chaperone protein BipA [K09490; EC 5.6.1.10]
- FOMMEDRAFT_120239: signal recognition particle, SRP9/SRP14 subunit [K03109]
- FOMMEDRAFT_27510: hypothetical protein [K03104]
- FOMMEDRAFT_101709: hypothetical protein [K03108]
- FOMMEDRAFT_122270: hypothetical protein [K03107]
- FOMMEDRAFT_17740: signal recognition particle, SRP19 subunit [K03105]
- FOMMEDRAFT_78582: P-loop containing nucleoside triphosphate hydrolase protein [K13431]
- FOMMEDRAFT_124808: hypothetical protein [K12272]
- FOMMEDRAFT_107218: arsenical pump-driving ATPase [K01551; EC 7.3.2.7, 7.3.-.-]
- FOMMEDRAFT_77375: cytoplasmic protein [K23387]
- FOMMEDRAFT_98302: hypothetical protein [K23388]
- FOMMEDRAFT_156408: hypothetical protein [K22384]
- FOMMEDRAFT_155641: hypothetical protein [K22386]
- FOMMEDRAFT_90437: putative opsin [K27164]
- FOMMEDRAFT_131596: inorganic phosphate transporter [K27165]
- FOMMEDRAFT_23087: hypothetical protein [K12947; EC 3.4.-.-]
- FOMMEDRAFT_112184: signal peptidase [K12948; EC 3.4.-.-]
- FOMMEDRAFT_168400: hypothetical protein [K13280; EC 3.4.21.89]
- FOMMEDRAFT_161533: LexA/Signal peptidase [K09647; EC 3.4.21.-]
- FOMMEDRAFT_169562: LexA/Signal peptidase [K09648; EC 3.4.21.-]
